A KEGG organism pathway
Organism: Streptococcus pseudoporcinus (Prokaryotes > Bacteria > Bacilli > Streptococcus)
Genes are placed on KEGG's reference pathway by orthology. The organism may not use every step.

Genes:
  yckB (NCTC13786_00329): extracellular solute-binding protein [K02424]
  tcyA_1 (NCTC13786_01617): extracellular solute-binding protein [K02424]
  tcyA_2 (NCTC13786_01670): extracellular solute-binding protein [K02424]
  dnaG_2 (NCTC13786_02003): DNA primase [K03086]

The pathway described above: Flagellar assembly - Streptococcus pseudoporcinus
KEGG pathway spsu02040
Class: Cellular Processes > Cell motility
